Glycogen biosynthesis in Gluconobacter roseus NBRC 3990

Class: Glycan biosynthesis. Proteins placed by automatic annotation (unreviewed entries).

Member: starch synthase (EC 2.4.1.21). Genes: glgA2 (GRO01_00710, A0A4Y3M1K3)
  [(1->4)-alpha-D-glucosyl](n) + ADP-alpha-D-glucose = [(1->4)-alpha-D-glucosyl](n+1) + ADP + H(+) [RHEA:18189]
Other members. Genes: glgB1 (GRO01_00690, A0A4Y3M1M1)
